Polypeptide chain elongation in Methylobacterium phyllostachyos

Class: Protein biosynthesis. Proteins placed by automatic annotation (unreviewed entries).

Other members. Genes: efp (SAMN05216360_106305, A0A1G9ZM04)
